Pathway: Propanoate metabolism - Allorhizobium ampelinum
KEGG pathway avi00640
Organism: Allorhizobium ampelinum (Prokaryotes > Bacteria > Alphaproteobacteria > Allorhizobium)
Derived from the reference map by orthology, which does not show that the pathway is active here.
Class: Metabolism > Carbohydrate metabolism

Propanoyl-CoA metabolism, propanoyl-CoA => succinyl-CoA (module M00741, complete in this genome)
Step 1: Propanoyl-CoA => (S)-Methylmalonyl-CoA. ATP + Propanoyl-CoA + HCO3- <=> ADP + Orthophosphate + (S)-Methylmalonyl-CoA (R01859, EC 6.4.1.3). Catalysed by propionyl-CoA carboxylase alpha subunit: accC (Avi_5683); propionyl-CoA carboxylase beta subunit: Avi_5680; acetyl-CoA/propionyl-CoA/long-chain acyl-CoA carboxylase, biotin carboxylase, biotin carboxyl carrier protein: Avi_5845.
Step 2: (S)-Methylmalonyl-CoA <=> (R)-Methylmalonyl-CoA. (R)-Methylmalonyl-CoA <=> (S)-Methylmalonyl-CoA (R02765, EC 5.1.99.1). Catalysed by methylmalonyl-CoA/ethylmalonyl-CoA epimerase: gloA (Avi_1733).
Step 3: (R)-Methylmalonyl-CoA <=> Succinyl-CoA (R00833, EC 5.4.99.2). Catalysed by methylmalonyl-CoA mutase: mutA (Avi_5687).

Further reactions
Propenoyl-CoA <=> 3-Hydroxypropionyl-CoA. 3-Hydroxypropionyl-CoA <=> Propenoyl-CoA + H2O (R03045, EC 4.2.1.17). Catalysed by 3-hydroxyacyl-CoA dehydrogenase / enoyl-CoA hydratase / 3-hydroxybutyryl-CoA epimerase: fadB (Avi_0597).
3-Oxopropanoate => Acetyl-CoA. 3-Oxopropanoate + CoA + NAD+ <=> Acetyl-CoA + CO2 + NADH + H+ (R00705, EC 1.2.1.18, 1.2.1.27). Catalysed by malonate-semialdehyde dehydrogenase (acetylating) / methylmalonate-semialdehyde dehydrogenase: mmsA (Avi_0836).
3-Oxopropanoate => Acetyl-CoA. 3-Oxopropanoate + CoA + NADP+ <=> Acetyl-CoA + CO2 + NADPH + H+ (R00706, EC 1.2.1.18). Catalysed by malonate-semialdehyde dehydrogenase (acetylating) / methylmalonate-semialdehyde dehydrogenase: mmsA.
(2S,3R)-3-Hydroxybutane-1,2,3-tricarboxylate <=> Succinate. (2S,3R)-3-Hydroxybutane-1,2,3-tricarboxylate <=> Pyruvate + Succinate (R00409, EC 4.1.3.30). Catalysed by methylisocitrate lyase: Avi_7515.
Propanoyl-CoA <=> Propionyladenylate. Propionyladenylate + CoA <=> AMP + Propanoyl-CoA (R00926, EC 6.2.1.1). Catalysed by acetyl-CoA synthetase: Avi_3985, acs (Avi_4377).
Propionyladenylate <=> Propanoate. ATP + Propanoate <=> Diphosphate + Propionyladenylate (R01354, EC 6.2.1.1). Catalysed by acetyl-CoA synthetase: Avi_3985, acs.
Enzyme N6-(dihydrolipoyl)lysine => Enzyme N6-(lipoyl)lysine. Enzyme N6-(dihydrolipoyl)lysine + NAD+ <=> Enzyme N6-(lipoyl)lysine + NADH + H+ (R07618, EC 1.8.1.4). Catalysed by dihydrolipoyl dehydrogenase: lpdA (Avi_2120), lpdA (Avi_4116).
Propenoyl-CoA => Propanoyl-CoA. Propanoyl-CoA + NADP+ <=> Propenoyl-CoA + NADPH + H+ (R00919, EC 1.3.1.-). Catalysed by acrylyl-CoA reductase (NADPH): Avi_6131.
3-Oxopropanoate <=> beta-Alanine. L-Alanine + 3-Oxopropanoate <=> Pyruvate + beta-Alanine (R00907, EC 2.6.1.18). Catalysed by beta-alanine--pyruvate transaminase: bioA (Avi_3287).
beta-Alanine <=> 3-Oxopropanoate. beta-Alanine + 2-Oxoglutarate <=> 3-Oxopropanoate + L-Glutamate (R00908, EC 2.6.1.19). Catalysed by 4-aminobutyrate aminotransferase: argD (Avi_7694); 4-aminobutyrate aminotransferase / (S)-3-amino-2-methylpropionate transaminase / 5-aminovalerate transaminase: Avi_5524.
Acetyl-CoA => Malonyl-CoA. ATP + Acetyl-CoA + HCO3- <=> ADP + Orthophosphate + Malonyl-CoA (R00742, EC 6.4.1.2). Catalysed by acetyl-CoA carboxylase, biotin carboxylase subunit: accC (Avi_1787), accC (Avi_5868), accC (Avi_7655); acetyl-CoA carboxylase carboxyl transferase subunit alpha: accA (Avi_4057); acetyl-CoA carboxylase carboxyl transferase subunit beta: Avi_0022; acetyl-CoA carboxylase biotin carboxyl carrier protein: accB (Avi_7654), accB (Avi_1788), Avi_5866; acetyl-CoA/propionyl-CoA/long-chain acyl-CoA carboxylase, biotin carboxylase, biotin carboxyl carrier protein: Avi_5845.
Malonyl-CoA => Acetyl-CoA. Malonyl-CoA <=> Acetyl-CoA + CO2 (R00233, EC 4.1.1.9). Catalysed by malonyl-CoA decarboxylase: Avi_5372.
(S)-Methylmalonate semialdehyde => Propanoyl-CoA. (S)-Methylmalonate semialdehyde + CoA + NAD+ <=> Propanoyl-CoA + CO2 + NADH + H+ (R00935, EC 1.2.1.27). Catalysed by malonate-semialdehyde dehydrogenase (acetylating) / methylmalonate-semialdehyde dehydrogenase: mmsA.
Succinate <=> Succinyl-CoA. ATP + Succinate + CoA <=> ADP + Orthophosphate + Succinyl-CoA (R00405, EC 6.2.1.5). Catalysed by succinyl-CoA synthetase alpha subunit: sucD (Avi_4124); succinyl-CoA synthetase beta subunit: sucC (Avi_4127).
2-Hydroxybutanoic acid <=> 2-Oxobutanoate. 2-Hydroxybutanoic acid + NAD+ <=> 2-Oxobutanoate + NADH + H+ (R01000, EC 1.1.1.27). Catalysed by L-lactate dehydrogenase: mdh (Avi_4103).
Glycerone phosphate => Methylglyoxal. Glycerone phosphate <=> Methylglyoxal + Orthophosphate (R01016, EC 4.2.3.3). Catalysed by methylglyoxal synthase: mgsA (Avi_0240).
Hydroxyacetone => Propane-1,2-diol. Propane-1,2-diol + NAD+ <=> Hydroxyacetone + NADH + H+ (R10717, EC 1.1.1.6). Catalysed by glycerol dehydrogenase: Avi_6106.
(S)-Lactaldehyde <=> Methylglyoxal. (S)-Lactaldehyde + NAD+ <=> Methylglyoxal + NADH + H+ (R10715, EC 1.1.1.6). Catalysed by glycerol dehydrogenase: Avi_6106.

Compounds on the reference map, across all species
Acetyl-CoA; Succinate; Thiamin diphosphate; Malonyl-CoA; Succinyl-CoA; beta-Alanine; Propanoyl-CoA; 2-Oxobutanoate; Glycerone phosphate; Propanoate; (S)-Lactate; 3-Oxopropanoate; (S)-Lactaldehyde; Propanal; Acrylic acid; Methylglyoxal; Propane-1,2-diol; (S)-Methylmalonyl-CoA; Propynoate; Lactoyl-CoA; Propenoyl-CoA; 3-Hydroxypropanoate; (R)-Methylmalonyl-CoA; Methylmalonate; 2-Methylcitrate; beta-Alanyl-CoA; Propanoyl phosphate; (Z)-But-2-ene-1,2,3-tricarboxylate; (2S,3R)-3-Hydroxybutane-1,2,3-tricarboxylate; Hydroxyacetone; 3-Hydroxypropionyl-CoA; Propane-1-ol; Propionyladenylate; 2-Hydroxybutanoic acid; 3-Oxopropionyl-CoA; (S)-Methylmalonate semialdehyde; Enzyme N6-(lipoyl)lysine; Enzyme N6-(dihydrolipoyl)lysine; 2-(alpha-Hydroxypropyl)thiamine diphosphate; Enzyme N6-(S-propyldihydrolipoyl)lysine; 2-Methyl-trans-aconitate

Modules complete in this genome
Propanoyl-CoA metabolism, propanoyl-CoA => succinyl-CoA (M00741)

Related pathways
Glycolysis / Gluconeogenesis; Citrate cycle (TCA cycle); Glycine, serine and threonine metabolism; Cysteine and methionine metabolism; Valine, leucine and isoleucine degradation; beta-Alanine metabolism; Pyruvate metabolism; C5-Branched dibasic acid metabolism; Pantothenate and CoA biosynthesis
